L-tyrosine biosynthesis in Jiangella ureilytica

Class: Amino-acid biosynthesis. Proteins placed by automatic annotation (unreviewed entries).

Sub-pathway: (4-hydroxyphenyl)pyruvate from prephenate (NAD(+) route)
Step 1 of 1: prephenate dehydrogenase (EC 1.3.1.12). Genes: E1212_19670 (A0A4R4RHI8)
  prephenate + NAD(+) = 3-(4-hydroxyphenyl)pyruvate + CO2 + NADH [RHEA:13869]
